Transport, Outer Membrane Porin in Escherichia vulneris NBRC 102420 (part 2 of 2)
Subsystem of EMBL GEMs Escherichia vulneris NBRC 102420, a genome-scale metabolic model of Escherichia vulneris NBRC 102420. It holds 268 reactions and 13 genes.
The model file names no subsystems; reactions are grouped by the subsystem or pathway that their identifiers have in BiGG, VMH, KEGG or MetaCyc, so a group may be only a fragment of its pathway.

- D-Glyceraldehyde [extracellular space] ⇌ D-Glyceraldehyde [periplasm]. Glyceraldehyde transport via diffusion (extracellular to periplasm), encoded by WP_042389630.1 or WP_042391452.1 or WP_042392455.1 or WP_042395301.1.
- Glycine betaine [extracellular space] ⇌ Glycine betaine [periplasm]. Glycine betaine transport via diffusion (extracellular to periplasm), encoded by WP_042389630.1 or WP_042391452.1 or WP_042392455.1 or WP_042395301.1.
- Glycerol 2-phosphate [extracellular space] ⇌ Glycerol 2-phosphate [periplasm]. Glycerol-2-phosphate transport via diffusion (extracellular to periplasm), encoded by WP_042389630.1 or WP_042391452.1 or WP_042392455.1 or WP_042395301.1.
- Glycerol 3-phosphate [extracellular space] ⇌ Glycerol 3-phosphate [periplasm]. Glycerol-3-phosphate transport via diffusion (extracellular to periplasm), encoded by WP_042389630.1 or WP_042391452.1 or WP_042392455.1 or WP_042395301.1.
- (R)-Glycerate [extracellular space] ⇌ (R)-Glycerate [periplasm]. D-glycerate transport via diffusion (extracellular to periplasm), encoded by WP_042389630.1 or WP_042391452.1 or WP_042392455.1 or WP_042395301.1.
- Glycolate [extracellular space] ⇌ Glycolate [periplasm]. Glycolate transport via diffusion (extracellular to periplasm), encoded by WP_042389630.1 or WP_042391452.1 or WP_042392455.1 or WP_042395301.1.
- Glycerol [extracellular space] ⇌ Glycerol [periplasm]. Glycerol transport via diffusion (extracellular to periplasm), encoded by WP_042389630.1 or WP_042391452.1 or WP_042392455.1 or WP_042394018.1 or WP_042395301.1.
- Glycine [extracellular space] ⇌ Glycine [periplasm]. Glycine transport via diffusion (extracellular to periplasm), encoded by WP_042389630.1 or WP_042391452.1 or WP_042392455.1 or WP_042395301.1.
- GMP [extracellular space] ⇌ GMP [periplasm]. GMP transport via diffusion (extracellular to periplasm), encoded by WP_042389630.1 or WP_042391452.1 or WP_042392455.1 or WP_042395301.1.
- Guanosine [extracellular space] ⇌ Guanosine [periplasm]. Guanosine transport via diffusion (extracellular to periplasm), encoded by WP_042389630.1 or WP_042391452.1 or WP_042392455.1 or WP_042395301.1.
- Reduced glutathione [extracellular space] ⇌ Reduced glutathione [periplasm]. Glutathione transport via diffusion (extracellular to periplasm), encoded by WP_042389630.1 or WP_042391452.1 or WP_042392455.1 or WP_042395301.1.
- GTP [extracellular space] ⇌ GTP [periplasm]. GTP transport via diffusion (extracellular to periplasm), encoded by WP_042389630.1 or WP_042391452.1 or WP_042392455.1 or WP_042395301.1.
- Hydrogen peroxide [extracellular space] ⇌ Hydrogen peroxide [periplasm]. Hydrogen peroxide transport via diffusion (external), encoded by WP_042389630.1 or WP_042391452.1 or WP_042392455.1 or WP_042395301.1.
- H2O [extracellular space] ⇌ H2O [periplasm]. H2O transport via diffusion (extracellular to periplasm), encoded by WP_042389630.1 or WP_042391452.1 or pal [WP_042392179_1] or WP_042392455.1 or WP_042392483.1 or WP_042394018.1 or WP_042395301.1 (can also be spontaneous).
- Hydrogen sulfide [extracellular space] ⇌ Hydrogen sulfide [periplasm]. H2s transport via diffusion (extracellular to periplasm), encoded by WP_042389630.1 or WP_042391452.1 or WP_042392455.1 or WP_042395301.1.
- H2 [extracellular space] ⇌ H2 [periplasm]. Hydrogen transport via diffusion (extracellular to periplasm), encoded by WP_042389630.1 or WP_042391452.1 or WP_042392455.1 or WP_042394018.1 or WP_042395301.1.
- 3-hydroxycinnamic acid [extracellular space] ⇌ 3-hydroxycinnamic acid [periplasm]. 3-hydroxycinnamic acid transport via diffusion (extracellular to periplasm), encoded by WP_042389630.1 or WP_042391452.1 or WP_042392455.1 or WP_042395301.1.
- Hg2+ [extracellular space] ⇌ Hg2+ [periplasm]. Mercury (Hg+2) transport via diffusion (extracellular to periplasm), encoded by WP_042389630.1 or WP_042391452.1 or WP_042392455.1 or WP_042395301.1.
- L-Histidine [extracellular space] ⇌ L-Histidine [periplasm]. L-histidine transport via diffusion (extracellular to periplasm), encoded by WP_042389630.1 or WP_042391452.1 or WP_042392455.1 or WP_042395301.1.
- L-Homoserine [extracellular space] ⇌ L-Homoserine [periplasm]. L-homoserine transport via diffusion (extracellular to periplasm), encoded by WP_042389630.1 or WP_042391452.1 or WP_042392455.1 or WP_042395301.1.
- 3-(3-hydroxy-phenyl)propionate [extracellular space] ⇌ 3-(3-hydroxy-phenyl)propionate [periplasm]. 3-(3-hydroxyphenyl)propionate transport via diffusion (extracellular to periplasm), encoded by WP_042389630.1 or WP_042391452.1 or WP_042392455.1 or WP_042395301.1.
- H+ [extracellular space] ⇌ H+ [periplasm]. Proton transport via diffusion (extracellular to periplasm), encoded by WP_042389630.1 or WP_042391452.1 or WP_042392455.1 or WP_042394018.1 or WP_042395301.1.
- Hexanoate (n-C6:0) [extracellular space] ⇌ Hexanoate (n-C6:0) [periplasm]. Hexanoate transport via diffusion (extracellular to periplasm), encoded by WP_042389630.1 or WP_042391452.1 or WP_042392455.1 or WP_042395301.1.
- Hypoxanthine [extracellular space] ⇌ Hypoxanthine [periplasm]. Hypoxanthine transport via diffusion (extracellular to periplasm), encoded by WP_042389630.1 or WP_042391452.1 or WP_042392455.1 or WP_042394018.1 or WP_042395301.1.
- Isocitrate [extracellular space] ⇌ Isocitrate [periplasm]. Citrate transport via diffusion extracellular to periplasm, encoded by WP_042389630.1 or WP_042391033.1 or WP_042391452.1 or WP_042395301.1 or WP_072015236.1.
- L-Idonate [extracellular space] ⇌ L-Idonate [periplasm]. L-idonate transport via diffusion (extracellular to periplasm), encoded by WP_042389630.1 or WP_042391452.1 or WP_042392455.1 or WP_042395301.1.
- L-Isoleucine [extracellular space] ⇌ L-Isoleucine [periplasm]. L-isoleucine transport via diffusion (extracellular to periplasm), encoded by WP_042389630.1 or WP_042391452.1 or WP_042392455.1 or WP_042394018.1 or WP_042395301.1.
- IMP [extracellular space] ⇌ IMP [periplasm]. IMP transport via diffusion (extracellular to periplasm), encoded by WP_042389630.1 or WP_042391452.1 or WP_042392455.1 or WP_042395301.1.
- Indole [extracellular space] ⇌ Indole [periplasm]. Indole transport via diffusion (extracellular to periplasm), encoded by WP_042389630.1 or WP_042391452.1 or WP_042392455.1 or WP_042395301.1.
- Myo-Inositol [extracellular space] ⇌ Myo-Inositol [periplasm]. Inositol transport via diffusion (extracellular to periplasm), encoded by WP_042389630.1 or WP_042391452.1 or WP_042392455.1 or WP_042395301.1.
- Isethionic acid [extracellular space] ⇌ Isethionic acid [periplasm]. Isethionate transport via diffusion (extracellular to periplasm), encoded by WP_042389630.1 or WP_042391452.1 or WP_042392455.1 or WP_042394018.1 or WP_042395301.1.
- Potassium [extracellular space] ⇌ Potassium [periplasm]. Potassium transport via diffusion (extracellular to periplasm), encoded by WP_042389630.1 or WP_042391452.1 or WP_042392455.1 or WP_042394018.1 or WP_042395301.1.
- L-alanine-D-glutamate [extracellular space] ⇌ L-alanine-D-glutamate [periplasm]. L-alanyl-D-glutamate transport via diffusion (extracellular to periplasm), encoded by WP_042389630.1 or WP_042391452.1 or WP_042392455.1 or WP_042395301.1.
- L-alanine-L-glutamate [extracellular space] ⇌ L-alanine-L-glutamate [periplasm]. L-alanyl-L-glutamate transport via diffusion (extracellular to periplasm), encoded by WP_042389630.1 or WP_042391452.1 or WP_042392455.1 or WP_042395301.1.
- Lactose [extracellular space] ⇌ Lactose [periplasm]. Lactose transport via diffusion (extracellular to periplasm), encoded by WP_042389630.1 or WP_042391452.1 or WP_042392455.1 or WP_042395301.1.
- L-Leucine [extracellular space] ⇌ L-Leucine [periplasm]. L-leucine transport via diffusion (extracellular to periplasm), encoded by WP_042389630.1 or WP_042391452.1 or WP_042392455.1 or WP_042394018.1 or WP_042395301.1.
- Lipoate [extracellular space] ⇌ Lipoate [periplasm]. Lipoate transport via diffusion (extracellular to periplasm), encoded by WP_042389630.1 or WP_042391452.1 or WP_042392455.1 or WP_042395301.1.
- L-Lactate [extracellular space] ⇌ L-Lactate [periplasm]. L-lactate transport via diffusion (extracellular to periplasm), encoded by WP_042389630.1 or WP_042391452.1 or WP_042392455.1 or WP_042395301.1.
- L-Lysine [extracellular space] ⇌ L-Lysine [periplasm]. L-lysine transport via diffusion (extracellular to periplasm), encoded by WP_042389630.1 or WP_042391452.1 or WP_042392455.1 or WP_042394018.1 or WP_042395301.1.
- L-Lyxose [extracellular space] ⇌ L-Lyxose [periplasm]. L-Lyxose transport via diffusion (extracellular to periplasm), encoded by WP_042389630.1 or WP_042391452.1 or WP_042392455.1 or WP_042395301.1.
- D-Malate [extracellular space] ⇌ D-Malate [periplasm]. D-Malate transport via diffusion (extracellular to periplasm), encoded by WP_042389630.1 or WP_042391452.1 or WP_042392455.1 or WP_042395301.1.
- L-Malate [extracellular space] ⇌ L-Malate [periplasm]. Malate transport via diffusion (extracellular to periplasm), encoded by WP_042389630.1 or WP_042391452.1 or WP_042392455.1 or WP_042395301.1.
- D-Mannose 6-phosphate [extracellular space] ⇌ D-Mannose 6-phosphate [periplasm]. Mannose 6-phosphate transport via diffusion (extracellular to periplasm), encoded by WP_042389630.1 or WP_042391452.1 or WP_042392455.1 or WP_042395301.1.
- 2(alpha-D-Mannosyl)-D-glycerate [extracellular space] ⇌ 2(alpha-D-Mannosyl)-D-glycerate [periplasm]. 2-O-alpha-mannosyl-D-glycerate transport via diffusion (extracellular to periplasm), encoded by WP_042389630.1 or WP_042391452.1 or WP_042392455.1 or WP_042395301.1.
- D-Mannose [extracellular space] ⇌ D-Mannose [periplasm]. D-mannose transport via diffusion (extracellular to periplasm), encoded by WP_042389630.1 or WP_042391452.1 or WP_042392455.1 or WP_042395301.1.
- Melibiose [extracellular space] ⇌ Melibiose [periplasm]. Melibiose transport via diffusion (extracellular to periplasm), encoded by WP_042389630.1 or WP_042391452.1 or WP_042392455.1 or WP_042395301.1.
- Methanol [extracellular space] ⇌ Methanol [periplasm]. Methanol transport via diffusion (extracellular to periplasm), encoded by WP_042389630.1 or WP_042391452.1 or WP_042392455.1 or WP_042394018.1 or WP_042395301.1.
- L-Methionine Sulfoxide [extracellular space] ⇌ L-Methionine Sulfoxide [periplasm]. L-methionine S-oxide diffusion (extracellular), encoded by WP_042389630.1 or WP_042391452.1 or WP_042392455.1 or WP_042395301.1.
- L-methionine-R-sulfoxide [extracellular space] ⇌ L-methionine-R-sulfoxide [periplasm]. L-methionine R-oxide diffusion (extracellular), encoded by WP_042389630.1 or WP_042391452.1 or WP_042392455.1 or WP_042395301.1.
- L-Methionine [extracellular space] ⇌ L-Methionine [periplasm]. L-methionine transport via diffusion (extracellular to periplasm), encoded by WP_042389630.1 or WP_042391452.1 or WP_042392455.1 or WP_042395301.1.
- Magnesium [extracellular space] ⇌ Magnesium [periplasm]. Magnesium (Mg+2) transport via diffusion (extracellular to periplasm), encoded by WP_042389630.1 or WP_042391452.1 or WP_042392455.1 or WP_042394018.1 or WP_042395301.1.
- Minocycline [extracellular space] ⇌ Minocycline [periplasm]. Minocycline transport via diffusion (extracellular to periplasm), encoded by WP_042389630.1 or WP_042391452.1 or WP_042392455.1 or WP_042395301.1.
- S-Methyl-L-methionine [extracellular space] ⇌ S-Methyl-L-methionine [periplasm]. S-methyl-L-methionine transport via diffusion (extracellular to periplasm), encoded by WP_042389630.1 or WP_042391452.1 or WP_042392455.1 or WP_042395301.1.
- D-Mannitol [extracellular space] ⇌ D-Mannitol [periplasm]. Mannitol transport via diffusion (extracellular to periplasm), encoded by WP_042389630.1 or WP_042391452.1 or WP_042392455.1 or WP_042395301.1.
- Mn2+ [extracellular space] ⇌ Mn2+ [periplasm]. Manganese (Mn+2) transport via diffusion (extracellular to periplasm), encoded by WP_042389630.1 or WP_042391452.1 or WP_042392455.1 or WP_042394018.1 or WP_042395301.1.
- Molybdate [extracellular space] ⇌ Molybdate [periplasm]. Molybdate transport via diffusion (extracellular to periplasm), encoded by WP_042389630.1 or WP_042391452.1 or WP_042392455.1 or WP_042394018.1 or WP_042395301.1.
- Methanesulfonate [extracellular space] ⇌ Methanesulfonate [periplasm]. Methanesulfonate transport via diffusion (extracellular to periplasm), encoded by WP_042389630.1 or WP_042391452.1 or WP_042392455.1 or WP_042394018.1 or WP_042395301.1.
- Nitrous oxide [extracellular space] ⇌ Nitrous oxide [periplasm]. Nitrious oxide transport via diffusion (extracellular to periplasm), encoded by WP_042389630.1 or WP_042391452.1 or WP_042392455.1 or WP_042395301.1.
- Nicotinate [extracellular space] ⇌ Nicotinate [periplasm]. Nicotinic acid transport via diffusion (extracellular to periplasm), encoded by WP_042389630.1 or WP_042391452.1 or WP_042392455.1 or WP_042395301.1.
- Sodium [extracellular space] ⇌ Sodium [periplasm]. Sodium transport via diffusion (extracellular to periplasm), encoded by WP_042389630.1 or WP_042391452.1 or WP_042392455.1 or WP_042394018.1 or WP_042395301.1.
- Ammonium [extracellular space] ⇌ Ammonium [periplasm]. Ammonia transport via diffusion (extracellular to periplasm), encoded by WP_042389630.1 or WP_042391452.1 or WP_042392455.1 or WP_042394018.1 or WP_042395301.1 (can also be spontaneous).
- Nickel [extracellular space] ⇌ Nickel [periplasm]. Nickel transport via diffusion (extracellular to periplasm), encoded by WP_042389630.1 or WP_042391452.1 or WP_042392455.1 or WP_042394018.1 or WP_042395301.1.
- NMN [extracellular space] ⇌ NMN [periplasm]. NMN transport via diffusion (extracellular to periplasm), encoded by WP_042389630.1 or WP_042391452.1 or WP_042392455.1 or WP_042395301.1.
- Nitrite [extracellular space] ⇌ Nitrite [periplasm]. Nitrite transport via diffusion (extracellular to periplasm), encoded by WP_042389630.1 or WP_042391452.1 or WP_042392455.1 or WP_042394018.1 or WP_042395301.1.
- Nitrate [extracellular space] ⇌ Nitrate [periplasm]. Nitrate transport via diffusion (extracellular to periplasm), encoded by WP_042389630.1 or WP_042391452.1 or WP_042392455.1 or WP_042394018.1 or WP_042395301.1.
- Nitric oxide [extracellular space] ⇌ Nitric oxide [periplasm]. Nitric oxide transport via diffusion (extracellular to periplasm), encoded by WP_042389630.1 or WP_042391452.1 or WP_042392455.1 or WP_042395301.1.
- O2 [extracellular space] ⇌ O2 [periplasm]. Oxygen transport via diffusion (extracellular to periplasm), encoded by WP_042389630.1 or WP_042391452.1 or WP_042392455.1 or WP_042395301.1.
- Oxaloacetate [extracellular space] ⇌ Oxaloacetate [periplasm]. Oxaloacetate transport via diffusion extracellular to periplasm (EC 5.3.2.2), encoded by WP_042389630.1 or WP_042391033.1 or WP_042391452.1 or WP_042395301.1 or WP_072015236.1.
- Octanoate (n-C8:0) [extracellular space] ⇌ Octanoate (n-C8:0) [periplasm]. Octanoate transport via diffusion (extracellular to periplasm), encoded by WP_042389630.1 or WP_042391452.1 or WP_042392455.1 or WP_042395301.1.
- Ornithine [extracellular space] ⇌ Ornithine [periplasm]. Ornithine transport via diffusion (extracellular to periplasm), encoded by WP_042389630.1 or WP_042391452.1 or WP_042392455.1 or WP_042395301.1.
- Orotate [extracellular space] ⇌ Orotate [periplasm]. Orotate transport via diffusion (extracellular to periplasm), encoded by WP_042389630.1 or WP_042391452.1 or WP_042392455.1 or WP_042395301.1.
- Phenylacetaldehyde [extracellular space] ⇌ Phenylacetaldehyde [periplasm]. Phenethylacetaldehyde transport via diffusion (extracellular to periplasm), encoded by WP_042389630.1 or WP_042391452.1 or WP_042392455.1 or WP_042395301.1.
- Phenethylamine [extracellular space] ⇌ Phenethylamine [periplasm]. Phenethylamine transport via diffusion (extracellular to periplasm), encoded by WP_042389630.1 or WP_042391452.1 or WP_042392455.1 or WP_042395301.1.
- L-Phenylalanine [extracellular space] ⇌ L-Phenylalanine [periplasm]. L-phenylalanine transport via diffusion (extracellular to periplasm), encoded by WP_042389630.1 or WP_042391452.1 or WP_042392455.1 or WP_042395301.1.
- Phosphate [extracellular space] ⇌ Phosphate [periplasm]. Phosphate transport via diffusion (extracellular to periplasm), encoded by WP_042389630.1 or WP_042391452.1 or WP_042392455.1 or WP_042394018.1 or WP_042395301.1.
- (R)-Pantothenate [extracellular space] ⇌ (R)-Pantothenate [periplasm]. Pantothenate transport via diffusion (extracellular to periplasm), encoded by WP_042389630.1 or WP_042391452.1 or WP_042392455.1 or WP_042395301.1.
- Propanal [extracellular space] ⇌ Propanal [periplasm]. Propanal transport via diffusion (extracellular to periplasm), encoded by WP_042389630.1 or WP_042391452.1 or WP_042392455.1 or WP_042395301.1.
- Propionate (n-C3:0) [extracellular space] ⇌ Propionate (n-C3:0) [periplasm]. Propionate transport via diffusion, encoded by WP_042389630.1 or WP_042391452.1 or WP_042392455.1 or WP_042394018.1 or WP_042395301.1.
- Phenylpropanoate [extracellular space] ⇌ Phenylpropanoate [periplasm]. 3-phenylpropionate transport via diffusion (extracellular to periplasm), encoded by WP_042389630.1 or WP_042391452.1 or WP_042392455.1 or WP_042395301.1.
- Phosphonate [extracellular space] ⇌ Phosphonate [periplasm]. Phosphonate transport via diffusion (extracellular to periplasm), encoded by WP_042389630.1 or WP_042391452.1 or WP_042392455.1 or WP_042395301.1.
- L-Prolinylglycine [extracellular space] ⇌ L-Prolinylglycine [periplasm]. L-Prolinylglycine transport via diffusion (extracellular to periplasm), encoded by WP_042389630.1 or WP_042391452.1 or WP_042392455.1 or WP_042395301.1.
- L-Proline [extracellular space] ⇌ L-Proline [periplasm]. L-proline transport via diffusion (extracellular to periplasm), encoded by WP_042389630.1 or WP_042391452.1 or WP_042392455.1 or WP_042395301.1.
- O-Phospho-L-serine [extracellular space] ⇌ O-Phospho-L-serine [periplasm]. Phospho-L-serine transport via diffusion (extracellular to periplasm), encoded by WP_042389630.1 or WP_042391452.1 or WP_042392455.1 or WP_042395301.1.
- Putrescine [extracellular space] ⇌ Putrescine [periplasm]. Putrescine transport via diffusion (extracellular to periplasm), encoded by WP_042389630.1 or WP_042391452.1 or WP_042392455.1 or WP_042395301.1.
- Pyridoxamine [extracellular space] ⇌ Pyridoxamine [periplasm]. Pyridoxamine transport via diffusion (extracellular), encoded by WP_042389630.1 or WP_042391452.1 or WP_042392455.1 or WP_042395301.1.
- Pyridoxine [extracellular space] ⇌ Pyridoxine [periplasm]. Pyridoxine transport via diffusion (extracellular), encoded by WP_042389630.1 or WP_042391452.1 or WP_042392455.1 or WP_042395301.1.
- Pyridoxal [extracellular space] ⇌ Pyridoxal [periplasm]. Pyridoxal transport via diffusion (extracellular), encoded by WP_042389630.1 or WP_042391452.1 or WP_042392455.1 or WP_042395301.1.
- Pyruvate [extracellular space] ⇌ Pyruvate [periplasm]. Pyruvate transport via diffusion (extracellular to periplasm), encoded by WP_042389630.1 or WP_042391452.1 or WP_042392455.1 or WP_042394018.1 or WP_042395301.1.
- Quinate [extracellular space] ⇌ Quinate [periplasm]. Quinate transport via diffusion (extracellular to periplasm), encoded by WP_042389630.1 or WP_042391452.1 or WP_042392455.1 or WP_042395301.1.
- Alpha-D-Ribose 5-phosphate [extracellular space] ⇌ Alpha-D-Ribose 5-phosphate [periplasm]. Ribose 5-phosphate transport via diffusion (extracellular to periplasm), encoded by WP_042389630.1 or WP_042391452.1 or WP_042392455.1 or WP_042395301.1.
- Raffinose [extracellular space] ⇌ Raffinose [periplasm]. Raffinose transport transport via diffusion extracellular to periplasm, encoded by WP_042389630.1 or WP_042391033.1 or WP_042391452.1 or WP_042392455.1 or WP_042393733.1 or WP_042395301.1 or WP_072015236.1.
- D-Ribose [extracellular space] ⇌ D-Ribose [periplasm]. Ribose transport via diffusion (extracellular to periplasm), encoded by WP_042389630.1 or WP_042391452.1 or WP_042392455.1 or WP_042395301.1.
- L-Rhamnose [extracellular space] ⇌ L-Rhamnose [periplasm]. L-rhamnose transport via diffusion (extracellular to periplasm), encoded by WP_042389630.1 or WP_042391452.1 or WP_042392455.1 or WP_042395301.1.
- L-Serine [extracellular space] ⇌ L-Serine [periplasm]. L-serine transport via diffusion (extracellular to periplasm), encoded by WP_042389630.1 or WP_042391452.1 or WP_042392455.1 or WP_042395301.1.
- Shikimate [extracellular space] ⇌ Shikimate [periplasm]. Shikimate transport via diffusion (extracellular to periplasm), encoded by WP_042389630.1 or WP_042391452.1 or WP_042392455.1 or WP_042395301.1.
- Sulfite [extracellular space] ⇌ Sulfite [periplasm]. Sulfite transport via diffusion (extracellular to periplasm), encoded by WP_042389630.1 or WP_042391452.1 or WP_042392455.1 or WP_042394018.1 or WP_042395301.1.
- Sulfate [extracellular space] ⇌ Sulfate [periplasm]. Sulfate transport via diffusion (extracellular to periplasm), encoded by WP_042389630.1 or WP_042391452.1 or WP_042392455.1 or WP_042394018.1 or WP_042395301.1.
- Spermidine [extracellular space] ⇌ Spermidine [periplasm]. Spermidine transport via diffusion (extracellular to periplasm), encoded by WP_042389630.1 or WP_042391452.1 or WP_042392455.1 or WP_042395301.1.
- Succinate [extracellular space] ⇌ Succinate [periplasm]. Succinate transport via diffusion (extracellular to periplasm), encoded by WP_042389630.1 or WP_042391452.1 or WP_042392455.1 or WP_042395301.1.
- Sucrose [extracellular space] ⇌ Sucrose [periplasm]. Sucrose transport transport via diffusion (extracellular to periplasm), encoded by WP_042389630.1 or WP_042391452.1 or WP_042392455.1 or WP_042395301.1.
- Sucrose [periplasm] → Sucrose [cytosol]. Sucrose transport via permease, encoded by FN633_RS14590 [WP_042389917_1] or WP_042390859.1.
- D-Tagatose [extracellular space] ⇌ D-Tagatose [periplasm]. D Tagatose transport via diffusion extracellular to periplasm, encoded by WP_042389630.1 or WP_042391033.1 or WP_042391452.1 or WP_042395301.1 or WP_072015236.1.
- D-tartrate [extracellular space] ⇌ D-tartrate [periplasm]. D-tartrate transport via diffusion (extracellular to periplasm), encoded by WP_042389630.1 or WP_042391452.1 or WP_042392455.1 or WP_042395301.1.
- L-tartrate [extracellular space] ⇌ L-tartrate [periplasm]. Tartrate transport via diffusion (extracellular to periplasm), encoded by WP_042389630.1 or WP_042391452.1 or WP_042392455.1 or WP_042395301.1.
- Taurine [extracellular space] ⇌ Taurine [periplasm]. Taurine transport via diffusion (extracellular to periplasm), encoded by WP_042389630.1 or WP_042391452.1 or WP_042392455.1 or WP_042394018.1 or WP_042395301.1.
- Thiocyanate [extracellular space] ⇌ Thiocyanate [periplasm]. Thiocyanate transport via diffusion (extracellular to periplasm), encoded by WP_042389630.1 or WP_042391452.1 or WP_042392455.1 or WP_042395301.1.
- Tetrathionate [extracellular space] ⇌ Tetrathionate [periplasm]. Tetrathionate transport via diffusion extracellular to periplasm, encoded by WP_042389630.1 or WP_042391033.1 or WP_042391452.1 or WP_042395301.1 or WP_072015236.1.
- Thymidine [extracellular space] ⇌ Thymidine [periplasm]. Thymidine transport via diffusion (extracellular to periplasm), encoded by WP_042389630.1 or WP_042391452.1 or WP_042392455.1 or WP_042395301.1.
- Thiamin [extracellular space] ⇌ Thiamin [periplasm]. Thiamine transport via diffusion (extracellular to periplasm), encoded by WP_042389630.1 or WP_042391452.1 or WP_042392455.1 or WP_042395301.1.
- L-Threonine O-3-phosphate [extracellular space] ⇌ L-Threonine O-3-phosphate [periplasm]. Phospho-L-threonine transport via diffusion (extracellular to periplasm), encoded by WP_042389630.1 or WP_042391452.1 or WP_042392455.1 or WP_042395301.1.
- L-Threonine [extracellular space] ⇌ L-Threonine [periplasm]. L-threonine transport via diffusion (extracellular to periplasm), encoded by WP_042389630.1 or WP_042391452.1 or WP_042392455.1 or WP_042395301.1.
- Thymine [extracellular space] ⇌ Thymine [periplasm]. Thymine transport via diffusion (extracellular to periplasm), encoded by WP_042389630.1 or WP_042391452.1 or WP_042392455.1 or WP_042395301.1.
- Trimethylamine N-oxide [extracellular space] ⇌ Trimethylamine N-oxide [periplasm]. Trimethylamine N-oxide transport via diffusion (extracellular to periplasm), encoded by WP_042389630.1 or WP_042391452.1 or WP_042392455.1 or WP_042395301.1.
- Trimethylamine [extracellular space] ⇌ Trimethylamine [periplasm]. Trimethylamine transport via diffusion (extracellular to periplasm), encoded by WP_042389630.1 or WP_042391452.1 or WP_042392455.1 or WP_042395301.1.
- Trehalose [extracellular space] ⇌ Trehalose [periplasm]. Trehalose transport via diffusion (extracellular to periplasm), encoded by WP_042389630.1 or WP_042391452.1 or WP_042392455.1 or WP_042395301.1.
- L-Tryptophan [extracellular space] ⇌ L-Tryptophan [periplasm]. L-tryptophan transport via diffusion (extracellular to periplasm), encoded by WP_042389630.1 or WP_042391452.1 or WP_042392455.1 or WP_042395301.1.
- Thiosulfate [extracellular space] ⇌ Thiosulfate [periplasm]. Thiosulfate transport via diffusion (extracellular to periplasm), encoded by WP_042389630.1 or WP_042391452.1 or WP_042392455.1 or WP_042394018.1 or WP_042395301.1.
- Tetracycline [extracellular space] ⇌ Tetracycline [periplasm]. Tetracycline transport via diffusion (extracellular to periplasm), encoded by WP_042389630.1 or WP_042391452.1 or WP_042392455.1 or WP_042395301.1.
- Tyramine [extracellular space] ⇌ Tyramine [periplasm]. Tyramine transport via diffusion (extracellular to periplasm), encoded by WP_042389630.1 or WP_042391452.1 or WP_042392455.1 or WP_042395301.1.
- Phosphotyrosine [extracellular space] ⇌ Phosphotyrosine [periplasm]. Phopho-L-tyrosine transport via diffusion (extracellular to periplasm), encoded by WP_042389630.1 or WP_042391452.1 or WP_042392455.1 or WP_042395301.1.
- L-Tyrosine [extracellular space] ⇌ L-Tyrosine [periplasm]. L-tyrosine transport via diffusion (extracellular to periplasm), encoded by WP_042389630.1 or WP_042391452.1 or WP_042392455.1 or WP_042395301.1.
- UDP-N-acetyl-D-glucosamine [extracellular space] ⇌ UDP-N-acetyl-D-glucosamine [periplasm]. UDP-N-acetyl-D-glucosamine transport via diffusion (extracellular to periplasm), encoded by WP_042389630.1 or WP_042391452.1 or WP_042392455.1 or WP_042395301.1.
- UDP-N-acetyl-D-galactosamine [extracellular space] ⇌ UDP-N-acetyl-D-galactosamine [periplasm]. UDP-N-acetyl-D-galactosamine transport via diffusion (extracellular to periplasm), encoded by WP_042389630.1 or WP_042391452.1 or WP_042392455.1 or WP_042395301.1.
- UDPgalactose [extracellular space] ⇌ UDPgalactose [periplasm]. UDPgalactose transport via diffusion (extracellular to periplasm), encoded by WP_042389630.1 or WP_042391452.1 or WP_042392455.1 or WP_042395301.1.
- UDP-D-glucuronate [extracellular space] ⇌ UDP-D-glucuronate [periplasm]. UDP-D-glucuronate transport via diffusion (extracellular to periplasm), encoded by WP_042389630.1 or WP_042391452.1 or WP_042392455.1 or WP_042395301.1.
- UDPglucose [extracellular space] ⇌ UDPglucose [periplasm]. UDPglucose transport via diffusion (extracellular to periplasm), encoded by WP_042389630.1 or WP_042391452.1 or WP_042392455.1 or WP_042395301.1.
- UMP [extracellular space] ⇌ UMP [periplasm]. UMP transport via diffusion (extracellular to periplasm), encoded by WP_042389630.1 or WP_042391452.1 or WP_042392455.1 or WP_042395301.1.
- Uracil [extracellular space] ⇌ Uracil [periplasm]. Uracil transport via diffusion (extracellular to periplasm), encoded by WP_042389630.1 or WP_042391452.1 or WP_042392455.1 or WP_042395301.1.
- Urea [extracellular space] ⇌ Urea [periplasm]. Urea transport via diffusion (extracellular to periplasm), encoded by WP_042389630.1 or WP_042391452.1 or WP_042392455.1 or WP_042395301.1.
- L-Valine [extracellular space] ⇌ L-Valine [periplasm]. L-valine transport via diffusion (extracellular to periplasm), encoded by WP_042389630.1 or WP_042391452.1 or WP_042392455.1 or WP_042394018.1 or WP_042395301.1.
- Xanthine [extracellular space] ⇌ Xanthine [periplasm]. Xanthine transport via diffusion (extracellular to periplasm), encoded by WP_042389630.1 or WP_042391452.1 or WP_042392455.1 or WP_042395301.1.
- Xanthosine 5'-phosphate [extracellular space] ⇌ Xanthosine 5'-phosphate [periplasm]. XMP transport via diffusion (extracellular to periplasm), encoded by WP_042389630.1 or WP_042391452.1 or WP_042392455.1 or WP_042395301.1.
- Xanthosine [extracellular space] ⇌ Xanthosine [periplasm]. Xanthosine transport via diffusion (extracellular to periplasm), encoded by WP_042389630.1 or WP_042391452.1 or WP_042392455.1 or WP_042395301.1.
- D-Xylose [extracellular space] ⇌ D-Xylose [periplasm]. D-xylose transport via diffusion (extracellular to periplasm), encoded by WP_042389630.1 or WP_042391452.1 or WP_042392455.1 or WP_042395301.1.
- L-Xylulose [extracellular space] ⇌ L-Xylulose [periplasm]. L-xylulose transport via diffusion (extracellular to periplasm), encoded by WP_042389630.1 or WP_042391452.1 or WP_042392455.1 or WP_042395301.1.
- Zinc [extracellular space] ⇌ Zinc [periplasm]. Zinc (Zn+2) transport via diffusion (extracellular to periplasm), encoded by WP_042389630.1 or WP_042391452.1 or WP_042392455.1 or WP_042394018.1 or WP_042395301.1.